A KEGG organism pathway
Organism: Thermococcus cleftensis (Prokaryotes > Archaea > Methanobacteriota > Thermococcus)
The steps and any description are KEGG's general ones. This genome's genes are matched to them by orthology.

Reactions
beta-Alanine <=> 3-Oxopropanoate. beta-Alanine + 2-Oxoglutarate <=> 3-Oxopropanoate + L-Glutamate (R00908, EC 2.6.1.19). Catalysed by 4-aminobutyrate aminotransferase: CL1_0205, CL1_1122.
beta-Alanine => D-4'-Phosphopantothenate. ATP + (R)-4-Phosphopantoate + beta-Alanine <=> AMP + Diphosphate + D-4'-Phosphopantothenate (R09379, EC 6.3.2.36). Catalysed by 4-phosphopantoate---beta-alanine ligase: CL1_1361.
L-Aspartate => beta-Alanine. L-Aspartate <=> beta-Alanine + CO2 (R00489, EC 4.1.1.11). Catalysed by tyrosine decarboxylase / aspartate 1-decarboxylase: CL1_0978.

Name of this pathway: beta-Alanine metabolism - Thermococcus cleftensis
KEGG pathway thm00410
Class: Metabolism > Metabolism of other amino acids
